Organism: Paludibacterium purpuratum. Proteins placed by automatic annotation (unreviewed entries).

Sub-pathway: protoheme from protoporphyrin-IX
Step 1 of 1: protoporphyrin ferrochelatase (EC 4.98.1.1); coproporphyrin ferrochelatase (EC 4.99.1.9). Genes: hemH (DFP86_112140, A0A4R7B2C3)
  heme b + 2 H(+) = protoporphyrin IX + Fe(2+) [RHEA:22584]
  Fe-coproporphyrin III + 2 H(+) = coproporphyrin III + Fe(2+) [RHEA:49572]

Not placed at a step:
Other members. Genes: DFP86_11187 (A0A4R7B2W4)

Pathway: protoheme biosynthesis (porphyrin-containing compound metabolism) in Paludibacterium purpuratum.
